Organism: Oryza sativa ssp. japonica
Source: MapMan bin assignment (PLAZA 5.0)

Genes assigned to this bin (1):
- LOC4339678 (protein INCREASED PETAL GROWTH ANISOTROPY 1)

MapMan bin: Cytoskeleton organisation > microtubular network > microtubule dynamics > cortical microtubule organisation > regulatory protein (IPGA)
Identifier: 20.1.5.4.3
Parent bin: Cytoskeleton organisation > microtubular network > microtubule dynamics > cortical microtubule organisation
